Organism: Actinomadura litoris. Proteins placed by automatic annotation (unreviewed entries).

Sub-pathway: sn-glycerol 3-phosphate from glycerol
Step 1 of 1: glycerol kinase (EC 2.7.1.30). Genes: glpK (GNZ18_39550, A0A7K1LEE5)
  glycerol + ATP = sn-glycerol 3-phosphate + ADP + H(+) [RHEA:21644]

Pathway: glycerol degradation via glycerol kinase pathway (polyol metabolism) in Actinomadura litoris.
